CTP biosynthesis via de novo pathway in Marinobacter salsuginis

Class: Pyrimidine metabolism. Proteins placed by automatic annotation (unreviewed entries).

Sub-pathway: UDP from UMP (UMPK route)
Step 1 of 1: UMP kinase (EC 2.7.4.22). Genes: pyrH (MS5N3_23430, A0A5M3PPN7)
  UMP + ATP = UDP + ADP [RHEA:24400]

Sub-pathway: CTP from UDP
Step 2 of 2: CTP synthase (glutamine hydrolyzing) (EC 6.3.4.2). Genes: pyrG (MS5N3_32960, A0A5M3Q2R3)
  UTP + L-glutamine + ATP + H2O = CTP + L-glutamate + ADP + phosphate + 2 H(+) [RHEA:26426]
  UTP + NH4(+) + ATP = CTP + ADP + phosphate + 2 H(+) [RHEA:16597]
  L-glutamine + H2O = L-glutamate + NH4(+) [RHEA:15889]
